Gluconeogenesis in Streptomyces sviceus ATCC 29083

Class: Carbohydrate biosynthesis. Proteins placed by automatic annotation (unreviewed entries).

Member: phosphoenolpyruvate carboxykinase (GTP) (EC 4.1.1.32). Genes: pckG (SSEG_04835, B5HZU4)
  oxaloacetate + GTP = phosphoenolpyruvate + GDP + CO2 [RHEA:10388]
Member: fructose-bisphosphatase (EC 3.1.3.11). Genes: SSEG_04173 (B5HXN8)
  beta-D-fructose 1,6-bisphosphate + H2O = beta-D-fructose 6-phosphate + phosphate [RHEA:11064]
Member: glucose-6-phosphate isomerase (EC 5.3.1.9). Genes: pgi (SSEG_01813, B5HQX8), pgi (SSEG_07751, B5I7T3)
  alpha-D-glucose 6-phosphate = beta-D-fructose 6-phosphate [RHEA:11816]
Member: triose-phosphate isomerase (EC 5.3.1.1). Genes: tpiA (SSEG_01810, B5HQX5)
  D-glyceraldehyde 3-phosphate = dihydroxyacetone phosphate [RHEA:18585]
